Organism: Anaerococcus octavius. Proteins placed by automatic annotation (unreviewed entries).

Member: UDP-N-acetylglucosamine diphosphorylase (EC 2.7.7.23); glucosamine-1-phosphate N-acetyltransferase (EC 2.3.1.157). Genes: glmU (CYJ34_04115, A0A2I1MA35)
  N-acetyl-alpha-D-glucosamine 1-phosphate + UTP + H(+) = UDP-N-acetyl-alpha-D-glucosamine + diphosphate [RHEA:13509]
  alpha-D-glucosamine 1-phosphate + acetyl-CoA = N-acetyl-alpha-D-glucosamine 1-phosphate + CoA + H(+) [RHEA:13725]

Pathway: LPS lipid A biosynthesis (bacterial outer membrane biogenesis) in Anaerococcus octavius.
